A KEGG organism pathway
Organism: Xanthomonas phaseoli (Prokaryotes > Bacteria > other Gammaproteobacteria > Xanthomonas)
Derived from the reference map by orthology, which does not show that the pathway is active here.

## Genes
- XppCFBP6546P_12505 (XppCFBP6546_12505): IpaD/SipD/SspD family type III secretion system needle tip protein [K13287]
- XppCFBP6546P_12475 (XppCFBP6546_12475): hypothetical protein [K13286]
- sctE (XppCFBP6546_12470): type III secretion system translocon subunit SctE [K13285]

The pathway described above: Bacterial invasion of epithelial cells - Xanthomonas phaseoli
KEGG pathway xph05100
Class: Human Diseases > Infectious disease: bacterial
